16S rRNA modification in Petrotoga mobilis SJ95

Genome GCF_000018605.1 (Thermotogota); 10 of 16 orthologous groups present.

- RsmA, 16S rRNA A1518 and A1519 N6-dimethyltransferase RsmA/KsgA/DIM1 (COG0030; EC 2.1.1.182): PMOB_RS08280 (WP_012209403.1, 275 aa)
  adenosine(1518)/adenosine(1519) in 16S rRNA + 4 S-adenosyl-L-methionine = N(6)-dimethyladenosine(1518)/N(6)-dimethyladenosine(1519) in 16S rRNA + 4 S-adenosyl-L-homocysteine + 4 H(+)
- RsmC, 16S rRNA G1207 or 23S rRNA G1835 methylase RsmC/RlmG (COG2813; EC 2.1.1.172;EC 2.1.1.174): PMOB_RS07715 (WP_231282466.1, 249 aa)
  guanosine(1207) in 16S rRNA + S-adenosyl-L-methionine = N(2)-methylguanosine(1207) in 16S rRNA + S-adenosyl-L-homocysteine + H(+); guanosine(1835) in 23S rRNA + S-adenosyl-L-methionine = N(2)-methylguanosine(1835) in 23S rRNA + S-adenosyl-L-homocysteine + H(+)
- RsmD, 16S rRNA G966 N2-methylase RsmD (COG0742; EC 2.1.1.171): PMOB_RS00990 (WP_012208044.1, 182 aa)
  guanosine(966) in 16S rRNA + S-adenosyl-L-methionine = N(2)-methylguanosine(966) in 16S rRNA + S-adenosyl-L-homocysteine + H(+)
- RsmE, 16S rRNA U1498 N3-methylase RsmE (COG1385; EC 2.1.1.193): PMOB_RS00515 (WP_012207959.1, 232 aa)
  uridine(1498) in 16S rRNA + S-adenosyl-L-methionine = N(3)-methyluridine(1498) in 16S rRNA + S-adenosyl-L-homocysteine + H(+)
- RsmG, 16S rRNA G527 N7-methylase RsmG (COG0357; EC 2.1.1.170): PMOB_RS01690 (WP_012208176.1, 225 aa)
  guanosine(527) in 16S rRNA + S-adenosyl-L-methionine = N(7)-methylguanosine(527) in 16S rRNA + S-adenosyl-L-homocysteine
- RmsH, 16S rRNA C1402 N4-methylase RsmH (COG0275; EC 2.1.1.199): PMOB_RS04470 (WP_041534056.1, 298 aa)
  cytidine(1402) in 16S rRNA + S-adenosyl-L-methionine = N(4)-methylcytidine(1402) in 16S rRNA + S-adenosyl-L-homocysteine + H(+)
- RsmI, 16S rRNA C1402 (ribose-2'-O) methylase RsmI (COG0313; EC 2.1.1.198): PMOB_RS05220 (WP_012208834.1, 226 aa)
  cytidine(1402) in 16S rRNA + S-adenosyl-L-methionine = 2'-O-methylcytidine(1402) in 16S rRNA + S-adenosyl-L-homocysteine + H(+)
- RimM, 16S rRNA maturation factor RimM (COG0806): PMOB_RS01660 (WP_012208171.1, 185 aa)
- RsuA, 16S rRNA U516 or 23S rRNA U2605 pseudouridylate synthase RsuA (COG1187; EC 5.4.99.19): PMOB_RS01800 (WP_041534012.1, 245 aa)
  uridine(516) in 16S rRNA = pseudouridine(516) in 16S rRNA
- YbeY, 16S rRNA maturation RNase YbeY (COG0319): PMOB_RS04375 (WP_012208673.1, 143 aa)
Not found in this genome: RsmB (COG0144), IMP4 (COG2136), Nop10 (COG2260), Tsr3 (COG2042), GAR1 (COG3277), RlmE (COG0293)
